# alpha-Linolenic acid metabolism - Moellerella wisconsensis
KEGG pathway mwi00592
Organism: Moellerella wisconsensis (Prokaryotes > Bacteria > Enterobacteria > Moellerella)
Genes are placed on KEGG's reference pathway by orthology. The organism may not use every step.
Class: Metabolism > Lipid metabolism

Reactions
3-Oxo-OPC8-CoA => OPC6-CoA. OPC6-CoA + Acetyl-CoA <=> CoA + 3-Oxo-OPC8-CoA (R07891, EC 2.3.1.16). Catalysed by acetyl-CoA acyltransferase: fadI (MNY66_10065), fadA (MNY66_13580).
3-Oxo-OPC6-CoA => OPC4-CoA. OPC4-CoA + Acetyl-CoA <=> CoA + 3-Oxo-OPC6-CoA (R07895, EC 2.3.1.16). Catalysed by acetyl-CoA acyltransferase: fadI, fadA.
3-Oxo-OPC4-CoA => (+)-7-Isojasmonic acid CoA. (+)-7-Isojasmonic acid CoA + Acetyl-CoA <=> CoA + 3-Oxo-OPC4-CoA (R07899, EC 2.3.1.16). Catalysed by acetyl-CoA acyltransferase: fadI, fadA.
Phosphatidylcholine => (9Z,12Z,15Z)-Octadecatrienoic acid. Phosphatidylcholine + H2O <=> 1-Acyl-sn-glycero-3-phosphocholine + (9Z,12Z,15Z)-Octadecatrienoic acid (R07859, EC 3.1.1.4). Catalysed by phospholipase A1/A2: pldA (MNY66_14655).
Phosphatidylcholine => (9Z,12Z,15Z)-Octadecatrienoic acid. Phosphatidylcholine + H2O <=> 2-Acyl-sn-glycero-3-phosphocholine + (9Z,12Z,15Z)-Octadecatrienoic acid (R07860, EC 3.1.1.32). Catalysed by phospholipase A1/A2: pldA.
